Menaquinone biosynthesis in Spirosoma linguale DSM 74

Class: Quinol/quinone metabolism. Proteins placed by automatic annotation (unreviewed entries).

Sub-pathway: menaquinol from 1,4-dihydroxy-2-naphthoate
Step 1 of 2: 1,4-dihydroxy-2-naphthoate polyprenyltransferase (EC 2.5.1.74). Genes: menA (Slin_0041, D2QBD3)
  an all-trans-polyprenyl diphosphate + 1,4-dihydroxy-2-naphthoate + H(+) = a 2-demethylmenaquinol + CO2 + diphosphate [RHEA:26478]
Step 2 of 2: demethylmenaquinone methyltransferase (EC 2.1.1.163). Genes: menG (Slin_6455, D2QUD0)
  a 2-demethylmenaquinol + S-adenosyl-L-methionine = a menaquinol + S-adenosyl-L-homocysteine + H(+) [RHEA:42640]

Not placed at a step:
Member: 2-succinyl-5-enolpyruvyl-6-hydroxy-3-cyclohexene-1-carboxylic-acid synthase (EC 2.2.1.9). Genes: menD (Slin_1992, D2QCN2)
  isochorismate + 2-oxoglutarate + H(+) = 5-enolpyruvoyl-6-hydroxy-2-succinyl-cyclohex-3-ene-1-carboxylate + CO2 [RHEA:25593]
Member: 1,4-dihydroxy-2-naphthoyl-CoA synthase (EC 4.1.3.36). Genes: menB (Slin_1753, D2QQU6)
  2-succinylbenzoyl-CoA + H(+) = 1,4-dihydroxy-2-naphthoyl-CoA + H2O [RHEA:26562]
